Putrescine biosynthesis via L-ornithine pathway in Gonium pectorale

Class: Amine and polyamine biosynthesis. Proteins placed by automatic annotation (unreviewed entries).

Sub-pathway: putrescine from L-ornithine
Step 1 of 1: ornithine decarboxylase (EC 4.1.1.17). Genes: GPECTOR_12g444 (A0A150GNU8), GPECTOR_2g1369 (A0A150H1U5)
  L-ornithine + H(+) = putrescine + CO2 [RHEA:22964]

Not placed at a step:
Other members. Genes: GPECTOR_2g1277 (A0A150H0N7)
